Pathway: Riboflavin metabolism - Limosilactobacillus frumenti
KEGG pathway lfn00740
Organism: Limosilactobacillus frumenti (Prokaryotes > Bacteria > Bacilli > Limosilactobacillus)
Derived from the reference map by orthology, which does not show that the pathway is active here.
Class: Metabolism > Metabolism of cofactors and vitamins

Reactions
GTP => 2,5-Diamino-6-(5-phospho-D-ribosylamino)pyrimidin-4(3H)-one. GTP + 4 H2O <=> Formate + 2,5-Diamino-6-(5-phospho-D-ribosylamino)pyrimidin-4(3H)-one + 2 Orthophosphate (R00425, EC 3.5.4.25). Catalysed by 3,4-dihydroxy 2-butanone 4-phosphate synthase / GTP cyclohydrolase II: ribB (LF145_00535).
5-Amino-6-(5'-phospho-D-ribitylamino)uracil => 5-Amino-6-(1-D-ribitylamino)uracil. 5-Amino-6-(5'-phospho-D-ribitylamino)uracil + H2O <=> 5-Amino-6-(1-D-ribitylamino)uracil + Orthophosphate (R07280, EC 3.1.3.104). Catalysed by 5-amino-6-(5-phospho-D-ribitylamino)uracil phosphatase: LF145_04740.
D-Ribulose 5-phosphate => L-3,4-Dihydroxybutan-2-one 4-phosphate. D-Ribulose 5-phosphate <=> L-3,4-Dihydroxybutan-2-one 4-phosphate + Formate (R07281, EC 4.1.99.12). Catalysed by 3,4-dihydroxy 2-butanone 4-phosphate synthase: ribB.
Riboflavin => FMN. ATP + Riboflavin <=> ADP + FMN (R00549, EC 2.7.1.26). Catalysed by riboflavin kinase / FMN adenylyltransferase: ribF (LF145_03605).
FMN => FAD. ATP + FMN <=> Diphosphate + FAD (R00161, EC 2.7.7.2). Catalysed by riboflavin kinase / FMN adenylyltransferase: ribF.
FMN => Reduced FMN. Reduced FMN + NADP+ <=> FMN + NADPH + H+ (R05706, EC 1.5.1.38). Catalysed by FMN reductase (NADPH): LF145_00145.
Dimethylallyl diphosphate => Dimethylallyl phosphate. Dimethylallyl diphosphate + H2O <=> Dimethylallyl phosphate + Orthophosphate (R12896, EC 3.6.1.-). Catalysed by ADP-ribose diphosphatase: LF145_03215.
Prenol => Dimethylallyl phosphate. Prenol + ATP <=> Dimethylallyl phosphate + ADP (R12897, EC 2.7.1.-). Catalysed by hydroxyethylthiazole kinase: LF145_00660.
